MapMan bin: RNA biosynthesis > RNA polymerase II-dependent transcription > RNA polymerase-II phosphorylation/dephosphorylation > CTDK-I protein kinase complex > T-class cyclin regulatory component
Species: Actinidia chinensis
Database: MapMan bin assignment (PLAZA 5.0)
Identifier: 15.3.2.1.2
Parent bin: RNA biosynthesis > RNA polymerase II-dependent transcription > RNA polymerase-II phosphorylation/dephosphorylation > CTDK-I protein kinase complex

Genes assigned to this bin (1):
- Actinidia37120
